Purine nucleoside salvage in Methylobacterium planeticum

Class: Purine metabolism. Proteins placed by automatic annotation (unreviewed entries).

Other members. Genes: F6X51_10515 (A0A6N6MV13)
